Lysine degradation in unclassified Barnesiellaceae (metagenomic species pangenome msp_0702)
Subsystem of Gut microbiome atlas model msp_0702, a genome-scale metabolic model of unclassified Barnesiellaceae (metagenomic species pangenome msp_0702). It holds 3 reactions.
The model file names no subsystems; reactions are grouped by the subsystem or pathway that their identifiers have in BiGG, VMH, KEGG or MetaCyc, so a group may be only a fragment of its pathway.

1. L-Lysine carboxy-lyase (rxn00322), EC 4.1.1.18
   L-Lysine + H+ => CO2 + Cadaverine  (cytosol)

2. 4-Trimethylammoniobutanal:NAD+ 1-oxidoreductase (rxn02350), EC 1.2.1.3, 1.2.1.47
   H2O + NAD + 4-Trimethylammoniobutanal => NADH + 2 H+ + gamma-butyrobetaine  (cytosol)

3. 5,10-Methylenetetrahydrofolate:glycine hydroxymethyltransferase (rxn02351), EC 2.1.2.1, 4.1.2.-
   Glycine + 4-Trimethylammoniobutanal <=> 3-Hydroxy-N6,N6,N6-trimethyl-L-lysine  (cytosol)